Pathway: Viral protein interaction with cytokine and cytokine receptor - Symphalangus syndactylus (siamang)
KEGG pathway ssyn04061
Organism: Symphalangus syndactylus (siamang) (Eukaryotes > Animals > Mammals > Primates)
Projected from a reference pathway through KEGG orthologs, so not all of it need apply to this organism.
Class: Environmental Information Processing > Signaling molecules and interaction

Viruses have evolved diverse mechanisms to evade detection and destruction by the immune system, including copying and repurposing host cytokine and cytokine receptor genes. Viral cytokines and cytokine receptors, together with a group of structurally unique, soluble, cytokine-binding or cytokine receptor-binding proteins, represent the three major molecular strategies for subversion and modulation of the host cytokine networks mainly in large DNA viruses. Viral cytokines and cytokine receptor homologs, including other binding proteins, may activate or inhibit cytokine signaling and possibly affect different aspects of immunity.

## Interactions and regulation (reference wiring, genes placed by orthology)
  CCL5 group (CCL5, CCL3, CCL8, CCL14, CCL15, CCL23, CCL13, CCL7, 129469447 [CCL3]) activates CCR1.
  CCL15 group (CCL5, CCL15, CCL23, CCL13, CCL7, CCL24, CCL26, CCL27, CCL28, 129490251 [CCL27], 129490292 [CCL27]) activates CCR3.
  CCL20 activates CCR6.
  CCL1 activates CCR8.
  CXCL1 group (CXCL1, CXCL6, CXCL5, CXCL8, 129492252 [CXCL1_2_3], 129492254 [CXCL1_2_3]) activates CXCR1.
  CXCL12 activates CXCR4/ACKR3.
  IL10 activates the complex of IL10RB + IL10RA.
  TNF activates TNFRSF1B.
  LTA activates LTBR, TNFRSF1B and TNFRSF14.
  TNFSF14 activates LTBR and TNFRSF14.
  CCL17/CCL22/CCL5 activates CCR4.
  CXCL6 group (CXCL1, CXCL6, CXCL5, CXCL8, PPBP, 129492252 [CXCL1_2_3], 129492254 [CXCL1_2_3]) activates CXCR2.
  IL6 activates IL6R/129478500 [IL6R].
  CCL8 group (CCL8, CCL13, CCL7, CCL27, 129469559 [CCL2], 129490251 [CCL27], 129490292 [CCL27]) activates CCR2.
  CCL25 activates CCR9/ACKR4.
  IL2 activates the complex of IL2RG + IL2RB + IL2RA and the complex of IL2RG + IL2RB.
  TNFSF10 activates TNFRSF10B/TNFRSF10A and TNFRSF10C/129491396 [TNFRSF10D]/129491664 [TNFRSF10D].
  CCL3 group (CCL3, CCL5, CCL8, 129469447 [CCL3], 129469446 [CCL4], 129469718 [CCL4]) activates CCR5.
  CCL27 group (CCL27, CCL28, 129490251 [CCL27], 129490292 [CCL27]) activates CCR10.
  PF4V1 group (PF4V1, PF4, CXCL9, CXCL10, CXCL11, CXCL13) activates CXCR3.
  CXCL13 activates CXCR5.
  134733997 [XCL]/134734013 [XCL] activates XCR1.
  IL18/IL37 activates the complex of IL18RAP + IL18R1.
  CCL19 group (CCL19, CCL21, 129490297 [CCL19], 129490294 [CCL21]) activates ACKR4/CCR7.
  CX3CL1 activates CX3CR1.
  IL19/IL20/IL24 activates the complex of IL20RB + IL20RA.
  IL34 activates CSF1R.
  CSF1 activates CSF1R.
  IL20/IL24 activates the complex of IL20RB + IL22RA1.

## Genes
  TNF (129473430): tumor necrosis factor superfamily, member 2 [K03156]
  LTBR (129483491): lymphotoxin beta receptor TNFR superfamily member 3 [K03159]
  CXCR1 (129488434): C-X-C chemokine receptor type 1 [K04175]
  CCR1 (129483092): C-C chemokine receptor type 1 [K04176]
  CCR2 (129483067): C-C chemokine receptor type 2 [K04177]
  CCR3 (129491017): C-C chemokine receptor type 3 [K04178]
  CCR4 (129485447): C-C chemokine receptor type 4 [K04179]
  CCR5 (129483072): C-C chemokine receptor type 5 [K04180]
  CCR6 (129476695): C-C chemokine receptor type 6 [K04181]
  CCR7 (129469590): C-C chemokine receptor type 7 [K04182]
  CCR8 (129484379): C-C chemokine receptor type 8 [K04183]
  CCR9 (129483145): C-C chemokine receptor type 9 [K04184]
  CCR10 (129469751): C-C chemokine receptor type 10 [K04185]
  ACKR4 (129491304): atypical chemokine receptor 4 [K04186]
  CXCR3 (129475619): C-X-C chemokine receptor type 3 [K04188]
  CXCR4 (129472372): C-X-C chemokine receptor type 4 [K04189]
  CXCR5 (129479748): C-X-C chemokine receptor type 5 [K04190]
  CX3CR1 (129484367): CX3C chemokine receptor 1 [K04192]
  XCR1 (129491023): XC chemokine receptor 1 [K04193]
  ACKR3 (129488621): C-X-C chemokine receptor type 7 (atypical chemokine receptor 3) [K04304]
  TNFSF10 (134733082): tumor necrosis factor ligand superfamily member 10 [K04721]
  TNFRSF10B (129491395): tumor necrosis factor receptor superfamily member 10A/B [K04722]
  TNFRSF10A (129491406): tumor necrosis factor receptor superfamily member 10A/B [K04722]
  CXCR2 (129488418): C-X-C chemokine receptor type 2 [K05050]
  129478500: interleukin 6 receptor [K05055]
  IL6R (134734343): interleukin 6 receptor [K05055]
  IL6ST (129467716): interleukin 6 signal transducer [K05060]
  IL2RA (129491850): interleukin 2 receptor alpha [K05068]
  IL2RB (129467875): interleukin 2 receptor beta [K05069]
  IL2RG (129476031): interleukin 2 receptor gamma [K05070]
  CSF1R (129486171): macrophage colony-stimulating factor 1 receptor [K05090; EC 2.7.10.1]
  IL10RA (129479719): interleukin 10 receptor alpha [K05134]
  IL10RB (129482944): interleukin 10 receptor beta [K05135]
  IL20RA (129474130): interleukin 20 receptor alpha [K05136]
  IL20RB (129491265): interleukin 20 receptor beta [K05137]
  IL22RA1 (129472105): interleukin 22 receptor alpha 1 [K05138]
  TNFRSF1B (129472061): tumor necrosis factor receptor superfamily member 1B [K05141]
  TNFRSF14 (129472196): tumor necrosis factor receptor superfamily member 14 [K05152]
  IL18R1 (129462127): interleukin 18 receptor 1 [K05173]
  IL18RAP (129462108): interleukin 18 receptor accessory protein [K05174]
  IL6 (129479410): interleukin 6 [K05405]
  PF4V1 (129492218): platelet factor 4 [K05407]
  PF4 (129492255): platelet factor 4 [K05407]
  129469447: C-C motif chemokine 3 [K05408]
  CCL3 (129469448): C-C motif chemokine 3 [K05408]
  CXCL9 (129492234): C-X-C motif chemokine 9 [K05416]
  IL2 (129480656): interleukin 2 [K05429]
  IL10 (129458182): interleukin 10 [K05443]
  IL19 (129458181): interleukin 19 [K05444]
  CSF1 (134733799): macrophage colony-stimulating factor 1 [K05453]
  LTA (129472945): lymphotoxin alpha (TNF superfamily, member 1) [K05468]
  TNFSF14 (129461253): tumor necrosis factor ligand superfamily member 14 [K05477]
  IL18 (129479656): interleukin 18 [K05482]
  IL37 (129462038): interleukin 37 [K05485]
  CXCL1 (129491725): C-X-C motif chemokine 1/2/3 [K05505]
  129492252: C-X-C motif chemokine 1/2/3 [K05505]
  129492254: C-X-C motif chemokine 1/2/3 [K05505]
  CXCL6 (129491905): C-X-C motif chemokine 5/6 [K05506]
  CXCL5 (129492256): C-X-C motif chemokine 5/6 [K05506]
  134733997: C motif chemokine [K05507]
  134734013: C motif chemokine [K05507]
  CX3CL1 (129457733): C-X3-C motif chemokine 1 [K05508]
  CCL7 (129469558): C-C motif chemokine 7 [K05509]
  CCL15 (129469837): C-C motif chemokine 15/23 [K05511]
  CCL23 (129470315): C-C motif chemokine 15/23 [K05511]
  CCL19 (129490253): C-C motif chemokine 19 [K05512]
  129490297: C-C motif chemokine 19 [K05512]
  CCL28 (129464830): C-C motif chemokine 28 [K05513]
  CCL1 (129470098): C-C motif chemokine 1 [K05514]
  PPBP (129492253): platelet basic protein [K10029]
  CXCL8 (129491726): interleukin 8 [K10030]
  CXCL12 (129480855): C-X-C motif chemokine 12 [K10031]
  CXCL13 (129492215): C-X-C motif chemokine 13 [K10032]
  CXCL14 (129493521): C-X-C motif chemokine 14 [K10033]
  CCL5 (129469442): C-C motif chemokine 5 [K12499]
  CXCL10 (129492237): C-X-C motif chemokine 10 [K12671]
  CXCL11 (129492235): C-X-C motif chemokine 11 [K12672]
  129469446: C-C motif chemokine 4 [K12964]
  129469718: C-C motif chemokine 4 [K12964]
  CCL25 (129460017): C-C motif chemokine 25 [K13072]
  129469559: C-C motif chemokine 2 [K14624]
  CCL20 (129487271): C-C motif chemokine 20 [K14625]
  CCL21 (129490250): C-C motif chemokine 21 [K16062]
  129490294: C-C motif chemokine 21 [K16062]
  CCL13 (129470556): C-C motif chemokine 13 [K16595]
  CCL8 (129470113): C-C motif chemokine 8 [K16596]
  CCL27 (129490245): C-C motif chemokine 27 [K16598]
  129490251: C-C motif chemokine 27 [K16598]
  129490292: C-C motif chemokine 27 [K16598]
  CCL17 (129457741): C-C motif chemokine 17 [K21083]
  CCL14 (129469838): C-C motif chemokine 14 [K21092]
  CCL18 (129470119): C-C motif chemokine 18 [K21094]
  CCL22 (129457742): C-C motif chemokine 22 [K21095]
  CCL26 (129489760): C-C motif chemokine 26 [K21096]
  CCL24 (129489759): C-C motif chemokine 24 [K21097]
  IL34 (129493242): interleukin 34 [K22633]
  IL20 (129458592): interleukin 20 [K22667]
  IL24 (129458619): interleukin 24 [K22668]
  TNFRSF10C (129491399): tumor necrosis factor receptor superfamily member 10C [K22701]
  129491396: tumor necrosis factor receptor superfamily member 10D [K22702]
  129491664: tumor necrosis factor receptor superfamily member 10D [K22702]
